Lipopolysaccharide biosynthesis in Aquisalimonas asiatica

Class: Bacterial outer membrane biogenesis. Proteins placed by automatic annotation (unreviewed entries).

Member: 3-deoxy-8-phosphooctulonate synthase (EC 2.5.1.55). Genes: kdsA (SAMN04488052_101606, A0A1H8QIH3)
  D-arabinose 5-phosphate + phosphoenolpyruvate + H2O = 3-deoxy-alpha-D-manno-2-octulosonate-8-phosphate + phosphate [RHEA:14053]
Member: Kdo2-lipid IVA acyltransferase (EC 2.3.1.241). Genes: lpxL (SAMN04488052_11270, A0A1H8VHD1)
  an alpha-Kdo-(2->4)-alpha-Kdo-(2->6)-lipid IVA + a fatty acyl-[ACP] = an alpha-Kdo-(2->4)-alpha-Kdo-(2->6)-(acyl)-lipid IVA + holo-[ACP] [RHEA:69396]
